A KEGG organism pathway
Organism: Leucobacter rhizosphaerae (Prokaryotes > Bacteria > Actinomycetota > Leucobacter)
Projected from a reference pathway through KEGG orthologs, so not all of it need apply to this organism.

## Reaction sequence 1 (genes listed for only part of it)
1. D-Glucose 1-phosphate => dTDP-glucose. dTTP + D-Glucose 1-phosphate <=> Diphosphate + dTDP-glucose (R02328, EC 2.7.7.24). Catalysed by glucose-1-phosphate thymidylyltransferase: rfbA (MUN76_12820).
2. dTDP-glucose => dTDP-4-oxo-6-deoxy-D-glucose. dTDP-glucose <=> dTDP-4-oxo-6-deoxy-D-glucose + H2O (R06513, EC 4.2.1.46). Catalysed by dTDP-glucose 4,6-dehydratase: rfbB (MUN76_12805).
3. dTDP-4-oxo-6-deoxy-D-glucose => dTDP-4-dehydro-beta-L-rhamnose. Reaction R06514. No gene is listed for this step.
4. dTDP-4-dehydro-beta-L-rhamnose => dTDP-L-rhamnose. Reaction R02777. No gene is listed for this step.

## Further reactions
D-Mannose 1-phosphate <=> GDP-mannose. GTP + D-Mannose 1-phosphate <=> Diphosphate + GDP-mannose (R00885, EC 2.7.7.13). Catalysed by mannose-1-phosphate guanylyltransferase: MUN76_12245.
D-Glucose 1-phosphate <=> UDP-glucose. UTP + D-Glucose 1-phosphate <=> Diphosphate + UDP-glucose (R00289, EC 2.7.7.9). Catalysed by UTP--glucose-1-phosphate uridylyltransferase: MUN76_13200.
N-Acetyl-alpha-D-glucosamine 1-phosphate => UDP-N-acetyl-alpha-D-glucosamine. UTP + N-Acetyl-alpha-D-glucosamine 1-phosphate <=> Diphosphate + UDP-N-acetyl-alpha-D-glucosamine (R00416, EC 2.7.7.23). Catalysed by bifunctional UDP-N-acetylglucosamine pyrophosphorylase / glucosamine-1-phosphate N-acetyltransferase: glmU (MUN76_14975).

## Compounds on the reference map, across all species
UDP-glucose; UDP-N-acetyl-alpha-D-glucosamine; UDP-alpha-D-galactose; D-Fructose 6-phosphate; GDP-mannose; D-Glucose 1-phosphate; CMP-N-acetylneuraminate; UDP-glucuronate; UDP-N-acetyl-D-galactosamine; N-Acetylneuraminate; D-Mannose 6-phosphate; GDP-L-fucose; CDP-glucose; UDP-D-galacturonate; D-Mannose 1-phosphate; N-Acetyl-D-mannosamine; dTDP-4-dehydro-beta-L-rhamnose; dTDP-glucose; UDP-N-acetyl-D-mannosamine; CDP-4-dehydro-6-deoxy-D-glucose; GDP-4-dehydro-6-deoxy-D-mannose; CDP-abequose; UDP-L-iduronate; GDP-6-deoxy-D-talose; GDP-6-deoxy-D-mannose; dTDP-6-deoxy-beta-L-talose; dTDP-L-rhamnose; CDP-3,6-dideoxy-D-glucose; CDP-3,6-dideoxy-D-mannose; UDP-alpha-D-galactofuranose; dTDP-4-amino-4,6-dideoxy-D-glucose; CDP-4-dehydro-3,6-dideoxy-D-glucose; dTDP-4-amino-4,6-dideoxy-D-galactose; N-Acetyl-alpha-D-glucosamine 1-phosphate; UDP-N-acetyl-2-amino-2-deoxy-D-glucuronate; UDP-2-acetamido-4-dehydro-2,6-dideoxyglucose; UDP-2-acetamido-4-amino-2,4,6-trideoxy-alpha-D-glucose; dTDP-4-acetamido-4,6-dideoxy-D-glucose; UDP-N-acetyl-D-mannosaminouronate; dTDP-D-fucose; dTDP-4-oxo-6-deoxy-D-glucose; dTDP-3-oxo-6-deoxy-D-glucose; dTDP-3-amino-3,6-dideoxy-D-glucose; UDP-N-acetyl-D-galactosaminuronic acid; CDP-4-dehydro-3,6-dideoxy-D-glucose epimer; CDP-ascarylose; UDP-2,3-diacetamido-2,3-dideoxy-alpha-D-glucuronate; UDP-2,3-diacetamido-2,3-dideoxy-alpha-D-mannuronate; UDP-2-acetamido-2,6-dideoxy-beta-L-arabino-hexos-4-ulose; dTDP-3-amino-3,6-dideoxy-alpha-D-galactopyranose; dTDP-3-dehydro-6-deoxy-alpha-D-galactopyranose; UDP-4-amino-4,6-dideoxy-N-acetyl-beta-L-altrosamine; UDP-2,4-bis(acetamido)-2,4,6-trideoxy-beta-L-altropyranose; 2,4-Bis(acetamido)-2,4,6-trideoxy-beta-L-altropyranose; Pseudaminic acid; CMP-pseudaminic acid; dTDP-3-acetamido-3,6-dideoxy-alpha-D-galactopyranose; UDP-2-acetamido-3-amino-2,3-dideoxy-alpha-D-glucuronate; UDP-2-acetamido-2-deoxy-alpha-D-ribo-hex-3-uluronate; dTDP-4-acetamido-4,6-dideoxy-alpha-D-galactose; GDP-4-dehydro-3,6-dideoxy-alpha-D-mannose; GDP-beta-L-colitose; GDP-4-amino-4,6-dideoxy-alpha-D-mannose; GDP-4-acetamido-4,6-dideoxy-alpha-D-mannose; dTDP-alpha-D-fucofuranose; UDP-2-acetamido-2,6-dideoxy-beta-L-talose; UDP-2-acetamido-2,6-dideoxy-beta-L-lyxo-4-hexulose; UDP-N-acetyl-beta-L-fucosamine; UDP-2-acetamido-2-deoxy-alpha-D-galacturonamide; UDP-2,3-dideoxy-2-acetamido-3-acetamidino-alpha-D-mannuronic acid; UDP-2-acetamido-4-(D-alanylamino)-2,4,6-trideoxy-alpha-D-glucopyranose; UDP-2-acetamido-4-(D-alanylamino)-2,4,6-trideoxy-alpha-D-mannopyranose; 2-Acetamido-4-(D-alanylamino)-2,4,6-trideoxy-D-mannopyranose; 5-N-Acetyl-7-N-(D-alanyl)-legionaminic acid; CMP-5-N-acetyl-7-N-(D-alanyl)-legionaminic acid; UDP-2,4-diacetamido-2,4,6-trideoxy-beta-L-idose; UDP-2,4-diacetamido-2,4,6-trideoxy-beta-L-gulose; 2,4-Diacetamido-2,4,6-trideoxy-beta-L-gulose; 5,7-Diacetamido-3,5,7,9-tetradeoxy-L-glycero-D-galacto-non-2-ulosonic acid; CMP-5,7-diacetamido-3,5,7,9-tetradeoxy-L-glycero-D-galacto-non-2-ulosonic acid; dTDP-3-acetamido-3,6-dideoxy-alpha-D-glucose; UDP-2-acetamido-2,6-dideoxy-beta-L-mannose; UDP-2-acetamido-2,6-dideoxy-beta-L-glucose; UDP-2-acetamido-2,6-dideoxy-alpha-D-galactose; UDP-2-acetamido-2,6-dideoxy-alpha-D-glucose; UDP-2,6-dideoxy-2-acetamidino-beta-L-galactose; UDP-4-amino-4,6-dideoxy-N-acetyl-beta-L-idosamine; GDP-N-formyl-alpha-D-perosamine; UDP-2-acetamido-4-amino-2,4,6-trideoxy-D-galactose; UDP-2-acetamido-2-deoxy-L-altruronic acid

Name of this pathway: O-Antigen nucleotide sugar biosynthesis - Leucobacter rhizosphaerae
KEGG pathway lrp00541
Class: Metabolism > Glycan biosynthesis and metabolism

The O-antigen is a repetitive glycan polymer with a repeat unit of two to six sugar residues, and comprises the outermost and immunogenic domain of the lipopolysaccharide (map00540). Most of the sugar residues are derived from nucleotide sugars and the genes for their biosynthesis seem to be well conserved among Gram-negative bacterial species. They include UDP-sugars synthesized from Glc-1P via UDP-Glc or from GlcNAc-1P via UDP-GlcNAc, GDP-sugars synthesized from Fru-6P via GDP-Man, and dTDP-sugars and CDP-sugars synthesized from Glc-1P via dTDP-Glc and CDP-Glc, respectively. CMP-sugars are also synthesized from UDP-GlcNAc. The O-antigen nucleotide sugar biosynthesis genes often form gene clusters with glycosyltransferase genes and other processing genes such as for translocation and polymerization.

## Related pathways
Amino sugar and nucleotide sugar metabolism
